Pathway: Pyrimidine metabolism - Lynx rufus (bobcat)
KEGG pathway lruf00240
Organism: Lynx rufus (bobcat) (Eukaryotes > Animals > Mammals > Carnivora)
Derived from the reference map by orthology, which does not show that the pathway is active here.
Class: Metabolism > Nucleotide metabolism

Pyrimidine degradation, uracil => beta-alanine, thymine => 3-aminoisobutanoate (module M00046, complete in this genome)
Step 1: Uracil <=> 5,6-Dihydrouracil. 5,6-Dihydrouracil + NADP+ <=> Uracil + NADPH + H+ (R00978, EC 1.3.1.2). Catalysed by dihydropyrimidine dehydrogenase (NADP+): DPYD (124515401).
Step 2: 5,6-Dihydrouracil <=> 3-Ureidopropionate. 5,6-Dihydrouracil + H2O <=> 3-Ureidopropionate (R02269, EC 3.5.2.2). Catalysed by dihydropyrimidinase: DPYS (124519038).
Step 3: 3-Ureidopropionate => beta-Alanine. 3-Ureidopropionate + H2O <=> beta-Alanine + CO2 + Ammonia (R00905, EC 3.5.1.6). Catalysed by beta-ureidopropionase: UPB1 (124518415).
Step 4: New starting compound: Thymine <=> (R)-5,6-Dihydrothymine. (R)-5,6-Dihydrothymine + NADP+ <=> Thymine + NADPH + H+ (R01415, EC 1.3.1.2). Catalysed by dihydropyrimidine dehydrogenase (NADP+): DPYD.
Step 5: (R)-5,6-Dihydrothymine <=> (R)-3-Ureidoisobutyrate. (R)-5,6-Dihydrothymine + H2O <=> (R)-3-Ureidoisobutyrate (R03055, EC 3.5.2.2). Catalysed by dihydropyrimidinase: DPYS.
Step 6: (R)-3-Ureidoisobutyrate => (R)-3-Amino-2-methylpropanoate. (R)-3-Ureidoisobutyrate + H2O <=> (R)-3-Amino-2-methylpropanoate + CO2 + Ammonia (R04666, EC 3.5.1.6). Catalysed by beta-ureidopropionase: UPB1.

Pyrimidine deoxyribonucleotide biosynthesis, UDP => dTTP (module M00938, complete in this genome)
Step 1: UDP => dUDP. dUDP + Thioredoxin disulfide + H2O <=> Thioredoxin + UDP (R02018, EC 1.17.4.1). Catalysed by ribonucleoside-diphosphate reductase subunit M1: RRM1 (124505231); ribonucleoside-diphosphate reductase subunit M2: RRM2 (124504016), RRM2B (124519049).
Step 2: dUDP <=> dUTP. ATP + dUDP <=> ADP + dUTP (R02331, EC 2.7.4.6). Catalysed by nucleoside-diphosphate kinase: NME7 (124510239), NME3 (124525539), NME4 (124525561), 124512815, 124513221, 124513222, NME6 (124523769); adenylate/nucleoside-diphosphate kinase: AK9 (124528858).
Step 3: dUTP => dUMP. dUTP + H2O <=> dUMP + Diphosphate (R02100, EC 3.6.1.23). Catalysed by dUTP diphosphatase: 124521617, DUT (124508611).
Step 4: dUMP => dTMP. dUMP + 5,10-Methylenetetrahydrofolate <=> Dihydrofolate + dTMP (R02101, EC 2.1.1.45). Catalysed by thymidylate synthase: TYMS (124517594).
Step 5: dTMP => dTDP. ATP + dTMP <=> ADP + dTDP (R02094, EC 2.7.4.9). Catalysed by dTMP kinase: DTYMK (124516339).
Step 6: dTDP <=> dTTP. ATP + dTDP <=> ADP + dTTP (R02093, EC 2.7.4.6). Catalysed by nucleoside-diphosphate kinase: NME7, NME3, NME4, 124512815, 124513221, 124513222, NME6; adenylate/nucleoside-diphosphate kinase: AK9.

Pyrimidine ribonucleotide biosynthesis, UMP => UDP/UTP,CDP/CTP (module M00052, complete in this genome)
Step 1: UMP <=> UDP. ATP + UMP <=> ADP + UDP (R00158, EC 2.7.4.14). Catalysed by UMP-CMP kinase: CMPK1 (124515953); UMP-CMP kinase 2, mitochondrial: CMPK2 (124503266).
Step 2: UDP <=> UTP. ATP + UDP <=> ADP + UTP (R00156, EC 2.7.4.6). Catalysed by nucleoside-diphosphate kinase: NME7, NME3, NME4, 124512815, 124513221, 124513222, NME6; adenylate/nucleoside-diphosphate kinase: AK9.
Step 3: UTP => CTP. ATP + UTP + Ammonia <=> ADP + Orthophosphate + CTP (R00571, EC 6.3.4.2). Catalysed by CTP synthase: CTPS1 (124515957), CTPS2 (124509379). Alternatively: ATP + UTP + L-Glutamine + H2O <=> ADP + Orthophosphate + CTP + L-Glutamate (R00573, EC 6.3.4.2). Catalysed by CTP synthase: CTPS1, CTPS2.
Step 4: CTP <=> CDP. ATP + CDP <=> ADP + CTP (R00570, EC 2.7.4.6). Catalysed by nucleoside-diphosphate kinase: NME7, NME3, NME4, 124512815, 124513221, 124513222, NME6; adenylate/nucleoside-diphosphate kinase: AK9.

Deoxyribonucleotide biosynthesis, ADP/GDP/CDP/UDP => dATP/dGTP/dCTP/dUTP (module M00053, complete in this genome)
Step 1: ADP => dADP. dADP + Thioredoxin disulfide + H2O <=> Thioredoxin + ADP (R02017, EC 1.17.4.1). Catalysed by ribonucleoside-diphosphate reductase subunit M1: RRM1; ribonucleoside-diphosphate reductase subunit M2: RRM2, RRM2B.
Step 2: dADP => dATP. ATP + dADP <=> ADP + dATP (R01137, EC 2.7.4.6). Catalysed by nucleoside-diphosphate kinase: NME7, NME3, NME4, 124512815, 124513221, 124513222, NME6; adenylate/nucleoside-diphosphate kinase: AK9.
Step 3: New starting compound: GDP => dGDP. dGDP + Thioredoxin disulfide + H2O <=> GDP + Thioredoxin (R02019, EC 1.17.4.1). Catalysed by ribonucleoside-diphosphate reductase subunit M1: RRM1; ribonucleoside-diphosphate reductase subunit M2: RRM2, RRM2B.
Step 4: dGDP => dGTP. ATP + dGDP <=> ADP + dGTP (R01857, EC 2.7.4.6). Catalysed by nucleoside-diphosphate kinase: NME7, NME3, NME4, 124512815, 124513221, 124513222, NME6; adenylate/nucleoside-diphosphate kinase: AK9.
Step 5: New starting compound: CDP => dCDP. dCDP + Thioredoxin disulfide + H2O <=> Thioredoxin + CDP (R02024, EC 1.17.4.1). Catalysed by ribonucleoside-diphosphate reductase subunit M1: RRM1; ribonucleoside-diphosphate reductase subunit M2: RRM2, RRM2B.
Step 6: dCDP <=> dCTP. ATP + dCDP <=> ADP + dCTP (R02326, EC 2.7.4.6). Catalysed by nucleoside-diphosphate kinase: NME7, NME3, NME4, 124512815, 124513221, 124513222, NME6; adenylate/nucleoside-diphosphate kinase: AK9.
Step 7: New starting compound: UDP => dUDP. Reaction R02018 (RRM1, RRM2, RRM2B), as in step 1 of module M00938.
Step 8: dUDP <=> dUTP. Reaction R02331 (NME7, NME3, NME4, 124512815, 124513221, 124513222, NME6, AK9), as in step 2 of module M00938.

De novo pyrimidine biosynthesis, glutamine (+ PRPP) => UMP (module M00051, partly present)
Step 1: L-Glutamine => Carbamoyl phosphate. 2 ATP + L-Glutamine + HCO3- + H2O <=> 2 ADP + Orthophosphate + L-Glutamate + Carbamoyl phosphate (R00575, EC 6.3.5.5). Catalysed by carbamoyl-phosphate synthase / aspartate carbamoyltransferase / dihydroorotase: CAD (124503295).
Step 2: Carbamoyl phosphate => N-Carbamoyl-L-aspartate. Carbamoyl phosphate + L-Aspartate <=> Orthophosphate + N-Carbamoyl-L-aspartate (R01397, EC 2.1.3.2). Catalysed by carbamoyl-phosphate synthase / aspartate carbamoyltransferase / dihydroorotase: CAD.
Step 3: N-Carbamoyl-L-aspartate <=> (S)-Dihydroorotate. (S)-Dihydroorotate + H2O <=> N-Carbamoyl-L-aspartate (R01993, EC 3.5.2.3). Catalysed by carbamoyl-phosphate synthase / aspartate carbamoyltransferase / dihydroorotase: CAD.
Step 4: (S)-Dihydroorotate <=> Orotate. (S)-Dihydroorotate + Quinone <=> Orotate + Hydroquinone (R01868, EC 1.3.5.2). Catalysed by dihydroorotate dehydrogenase: DHODH (124511859).
Step 5: Orotate + 5-Phospho-alpha-D-ribose 1-diphosphate <=> Orotidine 5'-phosphate. Orotidine 5'-phosphate + Diphosphate <=> Orotate + 5-Phospho-alpha-D-ribose 1-diphosphate (R01870, EC 2.4.2.10). Catalysed by uridine monophosphate synthetase: UMPS (124526742).
Step 6: Orotidine 5'-phosphate => UMP. Orotidine 5'-phosphate <=> UMP + CO2 (R00965, EC 4.1.1.23). Catalysed by uridine monophosphate synthetase: UMPS.

Further reactions
  UMP => Uridine. UMP + H2O <=> Uridine + Orthophosphate (R00963, EC 3.1.3.5). Catalysed by 5'-nucleotidase: NT5DC4 (124503951), NT5C1B (124504173), NT5M (124519523), NT5C (124513431), NT5C1A (124514455), NT5C2 (124507111); 5'-nucleotidase: NT5E (124529368).
  Uridine => UMP. ATP + Uridine <=> ADP + UMP (R00964, EC 2.7.1.48). Catalysed by uridine kinase: UCK2 (124510373), UCK1 (124525628).
  Uridine => UMP. UTP + Uridine <=> UDP + UMP (R00967). Catalysed by uridine kinase: UCK2, UCK1.
  Uridine => UMP. GTP + Uridine <=> GDP + UMP (R00968, EC 2.7.1.48). Catalysed by uridine kinase: UCK2, UCK1.
  Uridine => UMP. ITP + Uridine <=> IDP + UMP (R00970). Catalysed by uridine kinase: UCK2, UCK1.
  Uridine <=> Uracil. Uridine + Orthophosphate <=> Uracil + alpha-D-Ribose 1-phosphate (R01876, EC 2.4.2.3). Catalysed by uridine phosphorylase: UPP1 (124522883).
  Uridine => UMP. dGTP + Uridine <=> dGDP + UMP (R01880). Catalysed by uridine kinase: UCK2, UCK1.
  Uridine => UMP. dTTP + Uridine <=> dTDP + UMP (R02097). Catalysed by uridine kinase: UCK2, UCK1.
  Uridine => UMP. dCTP + Uridine <=> dCDP + UMP (R02327). Catalysed by uridine kinase: UCK2, UCK1.
  Uridine => UMP. dUTP + Uridine <=> dUDP + UMP (R02332). Catalysed by uridine kinase: UCK2, UCK1.
  UDP => UMP. UDP + H2O <=> UMP + Orthophosphate (R00155, EC 3.6.1.5, 3.6.1.6). Catalysed by apyrase: ENTPD3 (124526356), ENTPD1 (124507017), ENTPD8 (124522318); ectonucleoside triphosphate diphosphohydrolase 5/6: ENTPD6 (124503648), ENTPD5 (124512043); ectonucleoside triphosphate diphosphohydrolase 4: ENTPD4 (124520490).
  dUMP => dUDP. ATP + dUMP <=> ADP + dUDP (R02098, EC 2.7.4.9). Catalysed by dTMP kinase: DTYMK.
  dUMP => Deoxyuridine. dUMP + H2O <=> Deoxyuridine + Orthophosphate (R02102, EC 3.1.3.5, 3.1.3.89). Catalysed by 5'-nucleotidase: NT5DC4, NT5C1B, NT5M, NT5C, NT5C1A, NT5C2; 5'-deoxynucleotidase: HDDC2 (124528846); 5'-nucleotidase: NT5E.
  Deoxyuridine => dUMP. ATP + Deoxyuridine <=> ADP + dUMP (R02099, EC 2.7.1.21). Catalysed by thymidine kinase: TK2 (124511360), TK1 (124513359).
  Deoxyuridine <=> Uracil. Deoxyuridine + Orthophosphate <=> Uracil + 2-Deoxy-D-ribose 1-phosphate (R02484, EC 2.4.2.3). Catalysed by uridine phosphorylase: UPP1.
  dTMP => Thymidine. dTMP + H2O <=> Thymidine + Orthophosphate (R01569, EC 3.1.3.5, 3.1.3.89). Catalysed by 5'-nucleotidase: NT5DC4, NT5C1B, NT5M, NT5C, NT5C1A, NT5C2; 5'-deoxynucleotidase: HDDC2; 5'-nucleotidase: NT5E.
  Thymidine => dTMP. ATP + Thymidine <=> ADP + dTMP (R01567, EC 2.7.1.21). Catalysed by thymidine kinase: TK2, TK1.
  dTDP => dTMP. dTDP + H2O <=> dTMP + Orthophosphate (R02092, EC 3.6.1.5). Catalysed by apyrase: ENTPD3, ENTPD1, ENTPD8.
  dTTP => dTDP. dTTP + H2O <=> dTDP + Orthophosphate (R02095, EC 3.6.1.5). Catalysed by apyrase: ENTPD3, ENTPD1, ENTPD8.
  dTTP => dTMP. dTTP + H2O <=> dTMP + Diphosphate (R11323, EC 3.6.1.9, 3.6.1.-). Catalysed by ectonucleotide pyrophosphatase/phosphodiesterase family member 1/3: ENPP3 (124528991), ENPP1 (124529023); putative bifunctional nucleoside triphosphate pyrophosphatase / methyltransferase: ASMTL (124509314).
  UTP => UDP. UTP + H2O <=> UDP + Orthophosphate (R00159, EC 3.6.1.5). Catalysed by apyrase: ENTPD3, ENTPD1, ENTPD8.
  UTP => UMP. UTP + H2O <=> UMP + Diphosphate (R00662, EC 3.6.1.9, 3.6.1.-). Catalysed by ectonucleotide pyrophosphatase/phosphodiesterase family member 1/3: ENPP3, ENPP1; putative bifunctional nucleoside triphosphate pyrophosphatase / methyltransferase: ASMTL.
  CTP => CMP. CTP + H2O <=> CMP + Diphosphate (R00515, EC 3.6.1.9, 3.6.1.-). Catalysed by ectonucleotide pyrophosphatase/phosphodiesterase family member 1/3: ENPP3, ENPP1; putative bifunctional nucleoside triphosphate pyrophosphatase / methyltransferase: ASMTL.
  Cytidine => CMP. ATP + Cytidine <=> ADP + CMP (R00513, EC 2.7.1.48). Catalysed by uridine kinase: UCK2, UCK1.
  CMP => Cytidine. CMP + H2O <=> Cytidine + Orthophosphate (R00511, EC 3.1.3.5, 3.1.3.91). Catalysed by 5'-nucleotidase: NT5DC4, NT5C1B, NT5M, NT5C, NT5C1A, NT5C2; 5'-nucleotidase: NT5E; 7-methylguanosine nucleotidase: NT5C3A (124524940), NT5C3B (124522195).
  Cytidine => CMP. UTP + Cytidine <=> UDP + CMP (R00516). Catalysed by uridine kinase: UCK2, UCK1.
  CMP <=> CDP. ATP + CMP <=> ADP + CDP (R00512, EC 2.7.4.14). Catalysed by UMP-CMP kinase: CMPK1; UMP-CMP kinase 2, mitochondrial: CMPK2.
  CDP => CMP. CDP + H2O <=> CMP + Orthophosphate (R00514, EC 3.6.1.5). Catalysed by apyrase: ENTPD3, ENTPD1, ENTPD8.
  dCTP => dCMP. dCTP + H2O <=> dCMP + Diphosphate (R01668, EC 3.6.1.12). Catalysed by dCTP diphosphatase: DCTPP1 (124517981).
  dCMP => dUMP. dCMP + H2O <=> dUMP + Ammonia (R01663, EC 3.5.4.12). Catalysed by dCMP deaminase: DCTD (124520677).
  dCMP => Deoxycytidine. dCMP + H2O <=> Deoxycytidine + Orthophosphate (R01664, EC 3.1.3.5, 3.1.3.89). Catalysed by 5'-nucleotidase: NT5DC4, NT5C1B, NT5M, NT5C, NT5C1A, NT5C2; 5'-deoxynucleotidase: HDDC2; 5'-nucleotidase: NT5E.
  Deoxycytidine => dCMP. ATP + Deoxycytidine <=> ADP + dCMP (R01666, EC 2.7.1.74). Catalysed by deoxycitidine/deoxyadenosine/deoxyguanosine kinase: DCK (124520339).
  dCMP <=> dCDP. ATP + dCMP <=> ADP + dCDP (R01665, EC 2.7.4.14). Catalysed by UMP-CMP kinase: CMPK1; UMP-CMP kinase 2, mitochondrial: CMPK2.
  2'-Deoxy-5-hydroxymethylcytidine-5'-diphosphate => 2'-Deoxy-5-hydroxymethylcytidine-5'-triphosphate. 2'-Deoxy-5-hydroxymethylcytidine-5'-diphosphate + ATP <=> 2'-Deoxy-5-hydroxymethylcytidine-5'-triphosphate + ADP (R00139, EC 2.7.4.6). Catalysed by nucleoside-diphosphate kinase: NME7, NME3, NME4, 124512815, 124513221, 124513222, NME6.
  Deoxycytidine => Deoxyuridine. Deoxycytidine + H2O <=> Deoxyuridine + Ammonia (R02485, EC 3.5.4.5). Catalysed by cytidine deaminase: CDA (124515023).
  Cytidine => CMP. GTP + Cytidine <=> GDP + CMP (R00517, EC 2.7.1.48). Catalysed by uridine kinase: UCK2, UCK1.
  Cytidine => CMP. dATP + Cytidine <=> dADP + CMP (R01548). Catalysed by uridine kinase: UCK2, UCK1.
  Cytidine => Uridine. Cytidine + H2O <=> Uridine + Ammonia (R01878, EC 3.5.4.5). Catalysed by cytidine deaminase: CDA.
  Cytidine => CMP. dGTP + Cytidine <=> dGDP + CMP (R02091). Catalysed by uridine kinase: UCK2, UCK1.
  Cytidine => CMP. dCTP + Cytidine <=> dCDP + CMP (R02371). Catalysed by uridine kinase: UCK2, UCK1.
  Cytidine => CMP. dUTP + Cytidine <=> dUDP + CMP (R02372). Catalysed by uridine kinase: UCK2, UCK1.
  CTP => CDP. CTP + H2O <=> CDP + Orthophosphate (R00569, EC 3.6.1.5). Catalysed by apyrase: ENTPD3, ENTPD1, ENTPD8.
  P1,P4-Bis(5'-uridyl) tetraphosphate => UTP. P1,P4-Bis(5'-uridyl) tetraphosphate + H2O <=> UTP + UMP (R00969, EC 3.6.1.17). Catalysed by bis(5'-nucleosidyl)-tetraphosphatase: NUDT2 (124525918).

Compounds on the reference map, across all species
UDP; DNA; RNA; CMP; CTP; L-Glutamine; UTP; Urea; beta-Alanine; UMP; Uracil; CDP; 5-Phospho-alpha-D-ribose 1-diphosphate; Carbamoyl phosphate; Thymine; Thymidine; 3-Oxopropanoate; dCMP; Orotate; Uridine; (S)-Dihydroorotate; dTDP; dTMP; dUMP; Cytosine; Malonate; 5,6-Dihydrouracil; N-Carbamoyl-L-aspartate; dCTP; dTTP; dUTP; Cytidine; Deoxyuridine; 2-Deoxy-D-ribose 1-phosphate; dCDP; Barbiturate; Deoxycytidine; 3',5'-Cyclic CMP; 3-Hydroxypropanoate; Orotidine 5'-phosphate; Pseudouridine 5'-phosphate; (R)-3-Amino-2-methylpropanoate; dUDP; 3'-UMP; Carbamate; Pseudouridine; Methylmalonate; 2',3'-Cyclic CMP; 2',3'-Cyclic UMP; 5-Methylcytosine; 3-Ureidopropionate; 5-Hydroxymethyldeoxycytidylate; 5-Methylbarbiturate; 3'-CMP; P1,P4-Bis(5'-uridyl) tetraphosphate; 2'-Deoxy-5-hydroxymethylcytidine-5'-diphosphate; 2'-Deoxy-5-hydroxymethylcytidine-5'-triphosphate; 3-Oxo-3-ureidopropanoate; (Z)-3-Ureidoacrylate peracid; (Z)-3-Peroxyaminoacrylate; Aminoacrylate; Ureidoacrylate; 3-Oxo-3-ureidoisobutyrate; (R)-5,6-Dihydrothymine; (R)-3-Ureidoisobutyrate; 3',5'-Cyclic UMP

Modules complete in this genome
  Pyrimidine degradation, uracil => beta-alanine, thymine => 3-aminoisobutanoate (M00046)
  Pyrimidine ribonucleotide biosynthesis, UMP => UDP/UTP,CDP/CTP (M00052)
  Deoxyribonucleotide biosynthesis, ADP/GDP/CDP/UDP => dATP/dGTP/dCTP/dUTP (M00053)
  Pyrimidine deoxyribonucleotide biosynthesis, UDP => dTTP (M00938)

Related pathways
  Pentose phosphate pathway; Arginine biosynthesis; Alanine, aspartate and glutamate metabolism; Valine, leucine and isoleucine degradation; beta-Alanine metabolism
